Organism: Oryza alta
Source: MapMan bin assignment (PLAZA 5.0)

Subgroup 1 (6):
GWHGAZTO070322, GWHGAZTO018717, GWHGAZTO027832, GWHGAZTO077706, GWHGAZTO057155, GWHGAZTO004814

Regulatory diphthamide-modification (18):
GWHGAZTO025746, GWHGAZTO048967, GWHGAZTO024072, GWHGAZTO095581, GWHGAZTO072974, GWHGAZTO073029, GWHGAZTO063340, GWHGAZTO021365, GWHGAZTO030392, GWHGAZTO098185, GWHGAZTO021416, GWHGAZTO076911, GWHGAZTO074245, GWHGAZTO011247, GWHGAZTO051782, GWHGAZTO075693, GWHGAZTO080070, GWHGAZTO027030

MapMan bin: Protein biosynthesis > translation elongation > eEF2 mRNA-translocation factor activity
Identifier: 17.5.2
Parent bin: Protein biosynthesis > translation elongation
Child terms with annotated genes: Protein biosynthesis > translation elongation > eEF2 mRNA-translocation factor activity > mRNA-translocation factor (eEF2) (6); Protein biosynthesis > translation elongation > eEF2 mRNA-translocation factor activity > regulatory eEF2 diphthamide-modification (18)
